Various types of N-glycan biosynthesis - Dryobates pubescens (Downy woodpecker)
KEGG pathway dpub00513
Organism: Dryobates pubescens (Downy woodpecker) (Eukaryotes > Animals > Birds > other Telluraves)
The steps and any description are KEGG's general ones. This genome's genes are matched to them by orthology.
Class: Metabolism > Glycan biosynthesis and metabolism

## Reactions
  (Glc)3 (GlcNAc)2 (Man)9 (PP-Dol)1 + Protein asparagine => Dolichyl diphosphate + (Glc)3 (GlcNAc)2 (Man)9 (Asn)1. Protein asparagine + G00008 <=> Dolichyl diphosphate + G00009 (R05976, EC 2.4.99.18). Catalysed by dolichyl-diphosphooligosaccharide---protein glycosyltransferase: STT3B (104298270), STT3A (104308047); dolichyl-diphosphooligosaccharide---protein glycosyltransferase subunit 1 (ribophorin I): RPN1 (104308833); dolichyl-diphosphooligosaccharide---protein glycosyltransferase subunit 2 (ribophorin II): RPN2 (104307580); dolichyl-diphosphooligosaccharide---protein glycosyltransferase subunit DAD1/OST2: DAD1 (104299633); dolichyl-diphosphooligosaccharide---protein glycosyltransferase subunit DDOST/WBP1: DDOST (104309955); dolichyl-diphosphooligosaccharide---protein glycosyltransferase subunit MAGT1/TUSC3: MAGT1 (104300159), TUSC3 (104302248); oligosaccharyltransferase complex subunit OSTC: OSTC (104301795).
  (GlcNAc)2 (Man)9 (Asn)1 => (GlcNAc)2 (Man)8 (Asn)1. H2O + G00011 <=> D-Mannose + G10694 (R06722, EC 3.2.1.209). Catalysed by endoplasmic reticulum Man9GlcNAc2 1,2-alpha-mannosidase: MAN1B1 (104300168).
  (GlcNAc)2 (Man)8 (Asn)1 => (GlcNAc)2 (Man)5 (Asn)1. G10694 + 3 H2O <=> G00012 + 3 D-Mannose (R12479, EC 3.2.1.113). Catalysed by mannosyl-oligosaccharide alpha-1,2-mannosidase: MAN1A2 (104298406), MAN1A1 (104305221), MAN1C1 (104307492).
  (GlcNAc)2 (Man)5 (Asn)1 => (GlcNAc)3 (Man)5 (Asn)1. UDP-N-acetyl-D-glucosamine + G00012 <=> UDP + G00013 (R05983, EC 2.4.1.101). Catalysed by alpha-1,3-mannosyl-glycoprotein beta-1,2-N-acetylglucosaminyltransferase: MGAT1 (104303700).
  (GlcNAc)3 (Man)5 (Asn)1 => (GlcNAc)3 (Man)3 (Asn)1. G00013 + 2 H2O <=> G00014 + 2 alpha-D-Mannose (R05984, EC 3.2.1.114). Catalysed by alpha-mannosidase II: MAN2A2 (104297367), MAN2A1 (104306042).
  (GlcNAc)3 (Man)3 (Asn)1 => (GlcNAc)4 (Man)3 (Asn)1. UDP-N-acetyl-D-glucosamine + G00014 <=> UDP + G00015 (R05985, EC 2.4.1.143). Catalysed by alpha-1,6-mannosyl-glycoprotein beta-1,2-N-acetylglucosaminyltransferase: MGAT2 (104299368).
  (GlcNAc)4 (Man)3 (Asn)1 => Core fucose. GDP-L-fucose + G00015 <=> GDP + Core fucose (R05988, EC 2.4.1.68). Catalysed by glycoprotein 6-alpha-L-fucosyltransferase: FUT8 (104305569).
  Core fucose => (Gal)2 (GlcNAc)4 (LFuc)1 (Man)3 (Asn)1. 2 UDP-D-galactose + Core fucose <=> 2 UDP + G00017 (R05989, EC 2.4.1.38). Catalysed by beta-1,4-galactosyltransferase 1: B4GALT1 (104300430); beta-1,4-galactosyltransferase 2: B4GALT2 (104301558); beta-1,4-galactosyltransferase 3: B4GALT3 (104298674).
  (GlcNAc)3 (Man)3 (Asn)1 => (GlcNAc)3 (LFuc)1 (Man)3 (Asn)1. GDP-L-fucose + G00014 <=> GDP + G10770 (R09319, EC 2.4.1.68). Catalysed by glycoprotein 6-alpha-L-fucosyltransferase: FUT8.
  (Gal)1 (GlcNAc)3 (LFuc)1 (Man)3 (Asn)1 => (Gal)1 (GlcNAc)2 (LFuc)1 (Man)3 (Asn)1. G13057 + H2O <=> N-Acetyl-D-glucosamine + G13058 (R09323, EC 3.2.1.52). Catalysed by hexosaminidase: 104297210, HEXD (104298001).
  UDP-N-acetyl-D-glucosamine + N-Acetyl-D-glucosaminyldiphosphodolichol <=> UDP + N,N'-Chitobiosyldiphosphodolichol (R05970, EC 2.4.1.141). Catalysed by beta-1,4-N-acetylglucosaminyltransferase: ALG13 (104300160).
  GDP-D-mannose + N,N'-Chitobiosyldiphosphodolichol <=> GDP + G00003 (R05972, EC 2.4.1.142). Catalysed by beta-1,4-mannosyltransferase: ALG1 (104299245).
  GDP-D-mannose + G00003 <=> GDP + G00004 (R05973, EC 2.4.1.132). Catalysed by alpha-1,3/alpha-1,6-mannosyltransferase: ALG2 (104306078).
  UDP-N-acetyl-D-glucosamine + G00015 <=> UDP + G00020 (R05987, EC 2.4.1.145). Catalysed by alpha-1,3-mannosylglycoprotein beta-1,4-N-acetylglucosaminyltransferase A/B: MGAT4B (104296170), MGAT4D (104296875), MGAT4A (104302526).
  G00005 + GDP-D-mannose <=> G10526 + GDP (R06127, EC 2.4.1.131). Catalysed by alpha-1,2-mannosyltransferase: ALG11 (104307604).
  G10526 + GDP-D-mannose <=> G00006 + GDP (R06128, EC 2.4.1.131). Catalysed by alpha-1,2-mannosyltransferase: ALG11.
  GDP-D-mannose + G00004 <=> GDP + G00005 (R06238, EC 2.4.1.257). Catalysed by alpha-1,3/alpha-1,6-mannosyltransferase: ALG2.
  Dolichyl phosphate D-mannose + G00006 <=> Dolichyl phosphate + G10595 (R06258, EC 2.4.1.258). Catalysed by alpha-1,3-mannosyltransferase: ALG3 (104303020).
  Dolichyl phosphate D-mannose + G10596 <=> Dolichyl phosphate + G10597 (R06260, EC 2.4.1.260). Catalysed by alpha-1,6-mannosyltransferase: ALG12 (104308080).
  Dolichyl phosphate D-mannose + G10597 <=> Dolichyl phosphate + G00007 (R06261, EC 2.4.1.261). Catalysed by alpha-1,2-mannosyltransferase: ALG9 (104303064).

## Interactions and regulation (reference wiring, genes placed by orthology)
  MAN1B1 is linked to MAN1A2/MAN1A1/MAN1C1 (relation type not given).
  MAN1A2/MAN1A1/MAN1C1 is linked to MGAT1 (relation type not given).
  MGAT1 is linked to MAN2A2/MAN2A1 (relation type not given).
  MAN2A2/MAN2A1 is linked to MGAT2 (relation type not given).

## Other genes on the map
  HEXB (104299700): beta-hexosaminidase subunit beta [K12373; EC 3.2.1.52]
  HEXA (104300705): beta-hexosaminidase subunit alpha [K12373; EC 3.2.1.52]
  MGAT4C (104305179): LOW QUALITY PROTEIN: alpha-1,3-mannosyl-glycoprotein 4-beta-N-acetylglucosaminyltransferase C-like [K13748; EC 2.4.1.201, 2.4.1.145]
  ST3GAL3 (104301553): CMP-N-acetylneuraminate-beta-1,4-galactoside alpha-2,3-sialyltransferase isoform X1 [K00781; EC 2.4.3.6]
  B4GALNT3 (104310227): beta-1,4-N-acetylgalactosaminyltransferase 3 [K09656; EC 2.4.1.244]
  B4GALNT4 (104297523): LOW QUALITY PROTEIN: N-acetyl-beta-glucosaminyl-glycoprotein 4-beta-N-acetylgalactosaminyltransferase 1 [K09657; EC 2.4.1.244]
  CHST8 (104302252): carbohydrate sulfotransferase 8 [K09672; EC 2.8.2.-]
  CHST9 (104307710): carbohydrate sulfotransferase 9 [K09673; EC 2.8.2.-]

## Modules complete in this genome
  N-glycosylation by oligosaccharyltransferase (M00072)
